A KEGG organism pathway
Organism: Actinobacillus arthritidis (Prokaryotes > Bacteria > other Gammaproteobacteria > Actinobacillus)
Genes are placed on KEGG's reference pathway by orthology. The organism may not use every step.

[Reaction sequence 1 (genes listed for only part of it)]
Step 1: GTP => Formamidopyrimidine nucleoside triphosphate. GTP + H2O <=> Formamidopyrimidine nucleoside triphosphate (R00428, EC 3.5.4.16). Catalysed by GTP cyclohydrolase IA: folE (NYR89_02600).
Step 2: Formamidopyrimidine nucleoside triphosphate => 2,5-Diaminopyrimidine nucleoside triphosphate. Formamidopyrimidine nucleoside triphosphate + H2O <=> 2,5-Diaminopyrimidine nucleoside triphosphate + Formate (R05046, EC 3.5.4.16). Catalysed by GTP cyclohydrolase IA: folE.
Step 3: 2,5-Diaminopyrimidine nucleoside triphosphate <=> 2,5-Diamino-6-(5'-triphosphoryl-3',4'-trihydroxy-2'-oxopentyl)-amino-4-oxopyrimidine (R05048, EC 3.5.4.16). Catalysed by GTP cyclohydrolase IA: folE.
Step 4: 2,5-Diamino-6-(5'-triphosphoryl-3',4'-trihydroxy-2'-oxopentyl)-amino-4-oxopyrimidine => 7,8-Dihydroneopterin 3'-triphosphate. 7,8-Dihydroneopterin 3'-triphosphate + H2O <=> 2,5-Diamino-6-(5'-triphosphoryl-3',4'-trihydroxy-2'-oxopentyl)-amino-4-oxopyrimidine (R04639, EC 3.5.4.16). Catalysed by GTP cyclohydrolase IA: folE.
Step 5: 7,8-Dihydroneopterin 3'-triphosphate => Dihydroneopterin phosphate. 7,8-Dihydroneopterin 3'-triphosphate + H2O <=> Dihydroneopterin phosphate + Diphosphate (R04638, EC 3.6.1.67). Catalysed by dihydroneopterin triphosphate diphosphatase: nudB (NYR89_00920).
Step 6: Dihydroneopterin phosphate => 7,8-Dihydroneopterin. Reaction R04621. No gene is listed for this step.
* Alternative to steps 5-6: 7,8-Dihydroneopterin 3'-triphosphate => 7,8-Dihydroneopterin. 7,8-Dihydroneopterin 3'-triphosphate + 3 H2O <=> 7,8-Dihydroneopterin + 3 Orthophosphate (R04620, EC 3.1.3.1). Catalysed by alkaline phosphatase: NYR89_03280.
Step 7: 7,8-Dihydroneopterin => 6-(Hydroxymethyl)-7,8-dihydropterin. 7,8-Dihydroneopterin <=> Glycolaldehyde + 6-(Hydroxymethyl)-7,8-dihydropterin (R03504, EC 4.1.2.25). Catalysed by 7,8-dihydroneopterin aldolase/epimerase/oxygenase: folB (NYR89_00115).
Step 8: 6-(Hydroxymethyl)-7,8-dihydropterin => 6-Hydroxymethyl-7,8-dihydropterin diphosphate. ATP + 6-(Hydroxymethyl)-7,8-dihydropterin <=> AMP + 6-Hydroxymethyl-7,8-dihydropterin diphosphate (R03503, EC 2.7.6.3). Catalysed by 2-amino-4-hydroxy-6-hydroxymethyldihydropteridine diphosphokinase: folK (NYR89_00950).
Step 9: From the product of step 7: 6-(Hydroxymethyl)-7,8-dihydropterin => Dihydropteroate. 6-(Hydroxymethyl)-7,8-dihydropterin + 4-Aminobenzoate <=> Dihydropteroate + H2O (R03066, EC 2.5.1.15). Catalysed by dihydropteroate synthase: folP (NYR89_07505).
Step 10: From the product of step 8: 6-Hydroxymethyl-7,8-dihydropterin diphosphate => Dihydropteroate. 6-Hydroxymethyl-7,8-dihydropterin diphosphate + 4-Aminobenzoate <=> Diphosphate + Dihydropteroate (R03067, EC 2.5.1.15). Catalysed by dihydropteroate synthase: folP.
Step 11: Dihydropteroate => Dihydrofolate. ATP + Dihydropteroate + L-Glutamate <=> ADP + Orthophosphate + Dihydrofolate (R02237, EC 6.3.2.12, 6.3.2.17). Catalysed by dihydrofolate synthase / folylpolyglutamate synthase: folC (NYR89_03490).
Step 12: Dihydrofolate <=> Tetrahydrofolate. Tetrahydrofolate + NAD+ <=> Dihydrofolate + NADH + H+ (R00936, EC 1.5.1.3). Catalysed by dihydrofolate reductase: folA (NYR89_02685). Alternatively: Tetrahydrofolate + NADP+ <=> Dihydrofolate + NADPH + H+ (R00939, EC 1.5.1.3). Catalysed by dihydrofolate reductase: folA.

[Reaction sequence 2 (genes listed for only part of it)]
Step 1: GTP => Formamidopyrimidine nucleoside triphosphate. Reaction R00428 (folE), as in step 1 of reaction sequence 1.
Step 2: Formamidopyrimidine nucleoside triphosphate => 2,5-Diaminopyrimidine nucleoside triphosphate. Reaction R05046 (folE), as in step 2 of reaction sequence 1.
Step 3: 2,5-Diaminopyrimidine nucleoside triphosphate => 2,5-Diamino-6-(5'-triphosphoryl-3',4'-trihydroxy-2'-oxopentyl)-amino-4-oxopyrimidine. Reaction R05048 (folE), as in step 3 of reaction sequence 1.
Step 4: 2,5-Diamino-6-(5'-triphosphoryl-3',4'-trihydroxy-2'-oxopentyl)-amino-4-oxopyrimidine => 7,8-Dihydroneopterin 3'-triphosphate. Reaction R04639 (folE), as in step 4 of reaction sequence 1.
Step 5: 7,8-Dihydroneopterin 3'-triphosphate => 6-Carboxy-5,6,7,8-tetrahydropterin. 7,8-Dihydroneopterin 3'-triphosphate + H2O <=> 6-Carboxy-5,6,7,8-tetrahydropterin + Acetaldehyde + Triphosphate (R09959, EC 4.1.2.50). Catalysed by 6-pyruvoyltetrahydropterin/6-carboxytetrahydropterin synthase: queD (NYR89_01625).
Step 6: 6-Carboxy-5,6,7,8-tetrahydropterin => 7-Carboxy-7-carbaguanine. 6-Carboxy-5,6,7,8-tetrahydropterin <=> 7-Carboxy-7-carbaguanine + Ammonia (R10002, EC 4.3.99.3). Catalysed by 7-carboxy-7-deazaguanine synthase: NYR89_01620.
Step 7: 7-Carboxy-7-carbaguanine => 7-Cyano-7-carbaguanine. Reaction R09978. No gene is listed for this step.
Step 8: 7-Cyano-7-carbaguanine => 7-Aminomethyl-7-carbaguanine. 7-Aminomethyl-7-carbaguanine + 2 NADP+ <=> 7-Cyano-7-carbaguanine + 2 NADPH + 2 H+ (R07605, EC 1.7.1.13). Catalysed by 7-cyano-7-deazaguanine reductase: queF (NYR89_04595).

[Further reactions]
* GTP => 2,5-Diamino-6-(5-phospho-D-ribosylamino)pyrimidin-4(3H)-one. GTP + 4 H2O <=> Formate + 2,5-Diamino-6-(5-phospho-D-ribosylamino)pyrimidin-4(3H)-one + 2 Orthophosphate (R00425, EC 3.5.4.25). Catalysed by 3,4-dihydroxy 2-butanone 4-phosphate synthase / GTP cyclohydrolase II: NYR89_04965.
* 7,8-Dihydroneopterin 3'-triphosphate => 6-Pyruvoyltetrahydropterin. 7,8-Dihydroneopterin 3'-triphosphate <=> 6-Pyruvoyltetrahydropterin + Triphosphate (R04286, EC 4.2.3.12). Catalysed by 6-pyruvoyltetrahydropterin/6-carboxytetrahydropterin synthase: queD.
* GTP => (8S)-3',8-Cyclo-7,8-dihydroguanosine 5'-triphosphate. GTP + S-Adenosyl-L-methionine + Reduced acceptor <=> (8S)-3',8-Cyclo-7,8-dihydroguanosine 5'-triphosphate + 5'-Deoxyadenosine + L-Methionine + Acceptor (R09394, EC 4.1.99.22). Catalysed by GTP 3',8-cyclase: moaA (NYR89_03790).
* Precursor Z => Molybdopterin. Precursor Z + 2 Thiocarboxy-[sulfur-carrier protein] <=> Molybdopterin + 2 Sulfur-carrier protein (R09395, EC 2.8.1.12). Catalysed by molybdopterin synthase catalytic subunit: moaE (NYR89_03805).
* Molybdopterin => Adenylated molybdopterin. ATP + Molybdopterin <=> Diphosphate + Adenylated molybdopterin (R09726, EC 2.7.7.75). Catalysed by molybdopterin adenylyltransferase: mog (NYR89_09735).
* 7,8-Dihydroneopterin => 7,8-Dihydroxanthopterin. 7,8-Dihydroneopterin + Oxygen <=> 7,8-Dihydroxanthopterin + Formate + Glycolaldehyde (R11037, EC 1.13.11.81). Catalysed by 7,8-dihydroneopterin aldolase/epimerase/oxygenase: folB.
* 7,8-Dihydroneopterin <=> 7,8-Dihydromonapterin (R11073, EC 5.1.99.8). Catalysed by 7,8-dihydroneopterin aldolase/epimerase/oxygenase: folB.
* Dihydrofolate <=> Folate. Dihydrofolate + NAD+ <=> Folate + NADH + H+ (R02235, EC 1.5.1.3). Catalysed by dihydrofolate reductase: folA.
* Folate => Tetrahydrofolate. Tetrahydrofolate + 2 NAD+ <=> Folate + 2 NADH + 2 H+ (R00937, EC 1.5.1.3). Catalysed by dihydrofolate reductase: folA.
* Tetrahydrofolate <=> THF-L-glutamate. ATP + Tetrahydrofolate + L-Glutamate <=> ADP + Orthophosphate + THF-L-glutamate (R00942, EC 6.3.2.17). Catalysed by dihydrofolate synthase / folylpolyglutamate synthase: folC.
* Folate => Tetrahydrofolate. Tetrahydrofolate + 2 NADP+ <=> Folate + 2 NADPH + 2 H+ (R00940, EC 1.5.1.3). Catalysed by dihydrofolate reductase: folA.
* Dihydrofolate <=> Folate. Dihydrofolate + NADP+ <=> Folate + NADPH + H+ (R02236, EC 1.5.1.3). Catalysed by dihydrofolate reductase: folA.
* 7,8-Dihydrobiopterin => Tetrahydrobiopterin. Tetrahydrobiopterin + NADP+ <=> 7,8-Dihydrobiopterin + NADPH + H+ (R11765, EC 1.5.1.3). Catalysed by dihydrofolate reductase: folA.
* Molybdoenzyme molybdenum cofactor => Guanylyl molybdenum cofactor. Molybdoenzyme molybdenum cofactor + GTP <=> Guanylyl molybdenum cofactor + Diphosphate (R11581, EC 2.7.7.77). Catalysed by molybdopterin-guanine dinucleotide biosynthesis protein: mobA (NYR89_10750).
* Chorismate => 4-Amino-4-deoxychorismate. Chorismate + L-Glutamine <=> 4-Amino-4-deoxychorismate + L-Glutamate (R01716, EC 2.6.1.85). Catalysed by para-aminobenzoate synthetase component II: NYR89_00750.
* 4-Amino-4-deoxychorismate => 4-Aminobenzoate. 4-Amino-4-deoxychorismate <=> 4-Aminobenzoate + Pyruvate (R05553, EC 4.1.3.38). Catalysed by 4-amino-4-deoxychorismate lyase: NYR89_00765.
* THF-polyglutamate <=> THF-polyglutamate. ATP + THF-polyglutamate(n) + L-Glutamate <=> ADP + Orthophosphate + THF-polyglutamate(n+1) (R04241, EC 6.3.2.17). Catalysed by dihydrofolate synthase / folylpolyglutamate synthase: folC.

[Compounds on the reference map, across all species]
GTP; Tetrahydrofolate; 5-Phospho-alpha-D-ribose 1-diphosphate; 4-Hydroxybenzoate; Chorismate; Glycolaldehyde; Dihydrobiopterin; Tetrahydrobiopterin; Dihydrofolate; Folate; 4-Aminobenzoate; Sepiapterin; Dihydropteroate; 5,6,7,8-Tetrahydromethanopterin; 6-(Hydroxymethyl)-7,8-dihydropterin; 2,5-Diamino-6-(5-phospho-D-ribosylamino)pyrimidin-4(3H)-one; Pyrimidodiazepine; 7,8-Dihydrobiopterin; THF-polyglutamate; 6-Pyruvoyltetrahydropterin; 6-Lactoyl-5,6,7,8-tetrahydropterin; 6-Hydroxymethyl-7,8-dihydropterin diphosphate; 7,8-Dihydroneopterin; 7,8-Dihydroneopterin 3'-triphosphate; Formamidopyrimidine nucleoside triphosphate; 2,5-Diaminopyrimidine nucleoside triphosphate; Molybdopterin; Dihydroneopterin phosphate; Neopterin; 7,8-Dihydromethanopterin; 2,5-Diamino-6-(5'-triphosphoryl-3',4'-trihydroxy-2'-oxopentyl)-amino-4-oxopyrimidine; Biopterin; THF-L-glutamate; 4-Amino-4-deoxychorismate; 4a-Hydroxytetrahydrobiopterin; 7-Cyano-7-carbaguanine; 7-Aminomethyl-7-carbaguanine; Molybdoenzyme molybdenum cofactor; Precursor Z; Tetrahydrosarcinapterin; Adenylated molybdopterin; Guanylyl molybdenum cofactor; 6-Carboxy-5,6,7,8-tetrahydropterin; 7-Carboxy-7-carbaguanine; L-threo-Tetrahydrobiopterin; 4-(beta-D-Ribofuranosyl)aniline 5'-phosphate; N-[(7,8-Dihydropterin-6-yl)methyl]-4-(beta-D-ribofuranosyl)aniline 5'-phosphate; 7,8-Dihydroneopterin 2'-phosphate; 7,8-Dihydroneopterin 2',3'-cyclic phosphate; 5,6,7,8-Tetrahydromonapterin; 7,8-Dihydromonapterin; 7,8-Dihydroxanthopterin; 7,8-Dihydromonapterin 3'-triphosphate; 4-(beta-D-Ribofuranosyl)phenol 5'-phosphate; (8S)-3',8-Cyclo-7,8-dihydroguanosine 5'-triphosphate; Cytidylyl molybdenum cofactor; Thio-molybdenum cofactor; 6-(1'-Hydroxy-2'-oxopropyl)-tetrahydropterin

This pathway is Folate biosynthesis - Actinobacillus arthritidis.
KEGG pathway aart00790
Class: Metabolism > Metabolism of cofactors and vitamins

[Modules complete in this genome]
* Tetrahydrofolate biosynthesis, GTP => THF (M00126)

[Related pathways]
* Purine metabolism; Benzoate degradation; Phenylalanine, tyrosine and tryptophan biosynthesis; One carbon pool by folate; Methane metabolism
